Tyrosine metabolism - Thermotoga maritima MSB8
KEGG pathway tmm00350
Organism: Thermotoga maritima MSB8 (Prokaryotes > Bacteria > Thermotogota > Thermotoga)
Genes are placed on KEGG's reference pathway by orthology. The organism may not use every step.
Class: Metabolism > Amino acid metabolism

Reactions:
  L-Tyrosine <=> 3-(4-Hydroxyphenyl)pyruvate. L-Tyrosine + 2-Oxoglutarate <=> 3-(4-Hydroxyphenyl)pyruvate + L-Glutamate (R00734, EC 2.6.1.1, 2.6.1.9). Catalysed by aspartate aminotransferase: Tmari_1706, Tmari_1260; histidinol-phosphate aminotransferase: Tmari_1044.
  3,4-Dihydroxyphenylethyleneglycol <=> 3,4-Dihydroxymandelaldehyde. 3,4-Dihydroxyphenylethyleneglycol + NAD+ <=> 3,4-Dihydroxymandelaldehyde + NADH + H+ (R04880, EC 1.1.1.1). Catalysed by alcohol dehydrogenase: Alcohol dehydrogenase (Tmari_0108), Tmari_0922.
